Glutamate metabolism in Rubidibacter lacunae KORDI 51 2
Subsystem of EMBL GEMs Rubidibacter lacunae KORDI 51 2, a genome-scale metabolic model of Rubidibacter lacunae KORDI 51 2. It holds 4 reactions and 5 genes.
The model file names no subsystems; reactions are grouped by the subsystem or pathway that their identifiers have in BiGG, VMH, KEGG or MetaCyc, so a group may be only a fragment of its pathway.

- ATP + L-Glutamate + Ammonium => ADP + L-Glutamine + H+ + Phosphate in the cytosol. Glutamine synthetase (EC 6.3.1.2), encoded by WP_022604944.1 or WP_022609059.1.
- L-Glutamate + H+ => 4-Aminobutanoate + CO2 in the cytosol. Glutamate Decarboxylase (EC 4.1.1.15), encoded by WP_022608587.1.
- L-Glutamate + H2O + NAD+ => 2-Oxoglutarate + H+ + NADH + Ammonium in the cytosol. Glutamate dehydrogenase  NAD (EC 1.4.1.4), encoded by WP_022608210.1.
- L-Glutamate + H2O + NADP+ <=> 2-Oxoglutarate + H+ + NADPH + Ammonium in the cytosol. Glutamate dehydrogenase (NADP) (EC 1.4.1.4), encoded by WP_022605435.1.